A KEGG organism pathway
Organism: Bordetella flabilis (Prokaryotes > Bacteria > Betaproteobacteria > Bordetella)
Projected from a reference pathway through KEGG orthologs, so not all of it need apply to this organism.

[Reaction sequence 1]
(1) Phosphoenolpyruvate + CO2 => Oxaloacetate. Orthophosphate + Oxaloacetate <=> H2O + Phosphoenolpyruvate + CO2 (R00345, EC 4.1.1.31). Catalysed by phosphoenolpyruvate carboxylase: BAU07_15755.
(2) Oxaloacetate => (S)-Malate. (S)-Malate + NAD+ <=> Oxaloacetate + NADH + H+ (R00342, EC 1.1.1.37). Catalysed by malate dehydrogenase: BAU07_07945.

[Reaction sequence 2 (genes listed for only part of it)]
(1) CO2 + D-Ribulose 1,5-bisphosphate => 3-Phospho-D-glycerate. Reaction R00024. No gene is listed for this step.
(2) 3-Phospho-D-glycerate => 3-Phospho-D-glyceroyl phosphate. ATP + 3-Phospho-D-glycerate <=> ADP + 3-Phospho-D-glyceroyl phosphate (R01512, EC 2.7.2.3). Catalysed by phosphoglycerate kinase: BAU07_21510.
(3) 3-Phospho-D-glyceroyl phosphate => D-Glyceraldehyde 3-phosphate. D-Glyceraldehyde 3-phosphate + Orthophosphate + NAD+ <=> 3-Phospho-D-glyceroyl phosphate + NADH + H+ (R01061, EC 1.2.1.12). Catalysed by glyceraldehyde 3-phosphate dehydrogenase (phosphorylating): BAU07_21515.
(4) D-Glyceraldehyde 3-phosphate <=> Glycerone phosphate (R01015, EC 5.3.1.1). Catalysed by triosephosphate isomerase (TIM): BAU07_07395.
(5) D-Glyceraldehyde 3-phosphate + Glycerone phosphate => D-Fructose 1,6-bisphosphate. D-Fructose 1,6-bisphosphate <=> Glycerone phosphate + D-Glyceraldehyde 3-phosphate (R01068, EC 4.1.2.13). Catalysed by fructose-bisphosphate aldolase, class I: BAU07_19950; fructose-bisphosphate aldolase, class II: BAU07_21325.
(6) D-Fructose 1,6-bisphosphate => D-Fructose 6-phosphate. D-Fructose 1,6-bisphosphate + H2O <=> D-Fructose 6-phosphate + Orthophosphate (R00762, EC 3.1.3.11). Catalysed by fructose-1,6-bisphosphatase I: BAU07_09440.
(7) D-Fructose 6-phosphate + D-Glyceraldehyde 3-phosphate <=> D-Erythrose 4-phosphate + D-Xylulose 5-phosphate (R01067, EC 2.2.1.1). Catalysed by transketolase: BAU07_05555, BAU07_10950, BAU07_10955, BAU07_15475, BAU07_15480, BAU07_21520.
(8) D-Erythrose 4-phosphate + Glycerone phosphate => Sedoheptulose 1,7-bisphosphate. Sedoheptulose 1,7-bisphosphate <=> Glycerone phosphate + D-Erythrose 4-phosphate (R01829, EC 4.1.2.13). Catalysed by fructose-bisphosphate aldolase, class I: BAU07_19950; fructose-bisphosphate aldolase, class II: BAU07_21325.
(9) From the product of step 7: D-Erythrose 4-phosphate + D-Fructose 6-phosphate => Sedoheptulose 7-phosphate + D-Glyceraldehyde 3-phosphate. Sedoheptulose 7-phosphate + D-Glyceraldehyde 3-phosphate <=> D-Erythrose 4-phosphate + D-Fructose 6-phosphate (R08575, EC 2.2.1.2). Catalysed by transaldolase: BAU07_20105; transaldolase / glucose-6-phosphate isomerase: BAU07_05550.
(10) From the product of step 8: Sedoheptulose 1,7-bisphosphate => Sedoheptulose 7-phosphate. Reaction R01845. No gene is listed for this step.
(11) Sedoheptulose 7-phosphate + D-Glyceraldehyde 3-phosphate <=> D-Ribose 5-phosphate + D-Xylulose 5-phosphate (R01641, EC 2.2.1.1). Catalysed by transketolase: BAU07_05555, BAU07_10950, BAU07_10955, BAU07_15475, BAU07_15480, BAU07_21520.
(12) D-Ribose 5-phosphate <=> D-Ribulose 5-phosphate (R01056, EC 5.3.1.6). Catalysed by ribose 5-phosphate isomerase A: BAU07_09205.
(13) From the product of step 11: D-Xylulose 5-phosphate => D-Ribulose 5-phosphate. D-Ribulose 5-phosphate <=> D-Xylulose 5-phosphate (R01529, EC 5.1.3.1). Catalysed by ribulose-phosphate 3-epimerase: BAU07_24050.
(14) D-Ribulose 5-phosphate => D-Ribulose 1,5-bisphosphate. Reaction R01523. No gene is listed for this step.

[Further reactions]
(S)-Malate <=> Pyruvate + CO2. (S)-Malate + NADP+ <=> Pyruvate + CO2 + NADPH + H+ (R00216, EC 1.1.1.40). Catalysed by malate dehydrogenase (oxaloacetate-decarboxylating)(NADP+): BAU07_07990, BAU07_21535.

Name of this pathway: Carbon fixation in photosynthetic organisms - Bordetella flabilis
KEGG pathway bfz00710
Class: Metabolism > Energy metabolism

[Modules complete in this genome]
CAM (Crassulacean acid metabolism), dark (M00168)
